Organism: Boechera stricta
Source: PlantRegMap
Method: promoter scan with the factor's binding motif, no further support

Genes with the motif in their promoter (214):
Bostr.26833s0523, Bostr.7867s1286, Bostr.7128s0641, Bostr.13083s0058, Bostr.0556s0659, Bostr.26527s0030, Bostr.14547s0002, Bostr.23794s0561, Bostr.15697s0138, Bostr.22252s0092, Bostr.23997s0019, Bostr.2570s0319, Bostr.7128s0320, Bostr.15697s0296, Bostr.7867s1544, Bostr.0568s0095, Bostr.0597s0177, Bostr.7867s1135, Bostr.23794s0096, Bostr.26959s0102, Bostr.28883s0001, Bostr.3053s0020, Bostr.13083s0011, Bostr.7128s0591, Bostr.2902s0155,
Bostr.2128s0167, Bostr.26833s0166, Bostr.0568s0083, Bostr.25463s0001, Bostr.19424s0921, Bostr.19424s0933, Bostr.20129s0088, Bostr.30456s0001, Bostr.18473s0232, Bostr.28794s0040, Bostr.24513s0120, Bostr.27895s0161, Bostr.0597s0146, Bostr.18351s0293, Bostr.26959s0294, Bostr.29827s0010, Bostr.7867s0029, Bostr.20903s0028, Bostr.23794s0699, Bostr.25542s0017, Bostr.13083s0005, Bostr.30057s0026, Bostr.28625s0182, Bostr.2902s0065, Bostr.2199s0038,
Bostr.2128s0145, Bostr.6251s0134, Bostr.10273s0007, Bostr.26833s0289, Bostr.20505s0006, Bostr.2983s0013, Bostr.7867s0914, Bostr.25219s0199, Bostr.20129s0384, Bostr.10689s0057, Bostr.19424s0158, Bostr.13208s0053, Bostr.19424s0017, Bostr.0556s0796, Bostr.7128s0599, Bostr.26675s0203, Bostr.22157s0125, Bostr.19424s1011, Bostr.26675s0272, Bostr.26675s0322, Bostr.25219s0148, Bostr.7128s0187, Bostr.22252s0033, Bostr.5022s0084, Bostr.8111s0005,
Bostr.29827s0169, Bostr.23794s0542, Bostr.26833s0291, Bostr.13208s0009, Bostr.10040s0092, Bostr.27991s0179, Bostr.20903s0029, Bostr.26833s0613, Bostr.13129s0152, Bostr.2570s0238, Bostr.6758s0008, Bostr.3288s0060, Bostr.26959s0392, Bostr.21524s0002, Bostr.25542s0106, Bostr.15774s0049, Bostr.7867s0244, Bostr.2670s0002, Bostr.27895s0059, Bostr.13129s0161, Bostr.13129s0403, Bostr.29246s0031, Bostr.25219s0070, Bostr.13671s0442, Bostr.3288s0021,
Bostr.3148s0249, Bostr.0568s0518, Bostr.11793s0095, Bostr.8173s0001, Bostr.26326s0046, Bostr.18351s0434, Bostr.10273s0410, Bostr.15654s0097, Bostr.22252s0299, Bostr.26833s0574, Bostr.19424s1010, Bostr.7365s0026, Bostr.18351s0367, Bostr.15697s0192, Bostr.23794s0389, Bostr.19424s0510, Bostr.0568s0103, Bostr.5022s0143, Bostr.23997s0002, Bostr.0556s0609, Bostr.21942s0012, Bostr.3640s0063, Bostr.2625s0001, Bostr.13129s0295, Bostr.29223s0145,
Bostr.12302s0040, Bostr.13083s0019, Bostr.26833s0386, Bostr.13208s0015, Bostr.2128s0109, Bostr.7903s0065, Bostr.6864s0003, Bostr.26959s0279, Bostr.29044s0063, Bostr.5022s0027, Bostr.6864s0150, Bostr.29827s0085, Bostr.6251s0113, Bostr.10273s0344, Bostr.20505s0036, Bostr.10040s0234, Bostr.0556s0643, Bostr.27895s0086, Bostr.9686s0005, Bostr.14216s0002, Bostr.9638s0029, Bostr.13129s0258, Bostr.23794s0261, Bostr.15654s0069, Bostr.19424s0125,
Bostr.20129s0510, Bostr.25993s0467, Bostr.3640s0030, Bostr.18473s0308, Bostr.11793s0027, Bostr.9638s0105, Bostr.0568s0224, Bostr.25993s0138, Bostr.0124s0159, Bostr.7128s0126, Bostr.15774s0202, Bostr.5763s0038, Bostr.3877s0022, Bostr.19424s0980, Bostr.23794s0857, Bostr.26527s0253, Bostr.7867s0302, Bostr.13158s0275, Bostr.0556s0799, Bostr.28625s0091, Bostr.3279s0006, Bostr.29044s0010, Bostr.25463s0103, Bostr.19424s0801, Bostr.7128s0155,
Bostr.13129s0493, Bostr.5325s0053, Bostr.10689s0023, Bostr.2902s0092, Bostr.22157s0009, Bostr.18351s0073, Bostr.25219s0086, Bostr.12302s0142, Bostr.27895s0094, Bostr.16335s0081, Bostr.13671s0215, Bostr.18473s0246, Bostr.28625s0090, Bostr.13671s0204, Bostr.3148s0228, Bostr.2670s0001, Bostr.25219s0269, Bostr.0597s0188, Bostr.25219s0149, Bostr.13671s0239, Bostr.18351s0216, Bostr.28625s0215, Bostr.3148s0253, Bostr.7128s0594, Bostr.18351s0285,
Bostr.19046s0084, Bostr.23794s0095, Bostr.14547s0028, Bostr.18473s0353, Bostr.13129s0105, Bostr.7128s0461, Bostr.22252s0362, Bostr.10040s0299, Bostr.0556s0032, Bostr.3148s0158, Bostr.23794s0152, Bostr.2983s0006, Bostr.0556s0357, Bostr.30275s0013

Regulon: Bostr.0556s0275 targets
